Phospholipid metabolism in Corynebacterium glaucum

Class: Lipid metabolism. Proteins placed by automatic annotation (unreviewed entries).

Other members. Genes: pgsA2 (CGLAU_07545, A0A1Q2HXA0)
